Pathway: Glycine, serine and threonine metabolism - Vibrio crassostreae
KEGG pathway vcra00260
Organism: Vibrio crassostreae (Prokaryotes > Bacteria > other Gammaproteobacteria > Vibrio)
Projected from a reference pathway through KEGG orthologs, so not all of it need apply to this organism.
Class: Metabolism > Amino acid metabolism

## Threonine biosynthesis, aspartate => homoserine => threonine (module M00018, complete in this genome)
Step 1: L-Aspartate => 4-Phospho-L-aspartate. ATP + L-Aspartate <=> ADP + 4-Phospho-L-aspartate (R00480, EC 2.7.2.4). Catalysed by aspartate kinase: lysC (IS519_08725), IS519_13100; bifunctional aspartokinase / homoserine dehydrogenase 1: thrA (IS519_07915); bifunctional aspartokinase / homoserine dehydrogenase 2: IS519_11695.
Step 2: 4-Phospho-L-aspartate => L-Aspartate 4-semialdehyde. L-Aspartate 4-semialdehyde + Orthophosphate + NADP+ <=> 4-Phospho-L-aspartate + NADPH + H+ (R02291, EC 1.2.1.11). Catalysed by aspartate-semialdehyde dehydrogenase: IS519_15235, asd (IS519_15460).
Step 3: L-Aspartate 4-semialdehyde <=> L-Homoserine. L-Homoserine + NAD+ <=> L-Aspartate 4-semialdehyde + NADH + H+ (R01773, EC 1.1.1.3). Catalysed by bifunctional aspartokinase / homoserine dehydrogenase 1: thrA; bifunctional aspartokinase / homoserine dehydrogenase 2: IS519_11695. Alternatively: L-Homoserine + NADP+ <=> L-Aspartate 4-semialdehyde + NADPH + H+ (R01775, EC 1.1.1.3). Catalysed by bifunctional aspartokinase / homoserine dehydrogenase 1: thrA; bifunctional aspartokinase / homoserine dehydrogenase 2: IS519_11695.
Step 4: L-Homoserine => O-Phospho-L-homoserine. ATP + L-Homoserine <=> ADP + O-Phospho-L-homoserine (R01771, EC 2.7.1.39). Catalysed by homoserine kinase: thrB (IS519_07910).
Step 5: O-Phospho-L-homoserine => L-Threonine. O-Phospho-L-homoserine + H2O <=> L-Threonine + Orthophosphate (R01466, EC 4.2.3.1). Catalysed by threonine synthase: thrC (IS519_07905).

## Serine biosynthesis, glycerate-3P => serine (module M00020, complete in this genome)
Step 1: 3-Phospho-D-glycerate <=> 3-Phosphonooxypyruvate. 3-Phospho-D-glycerate + NAD+ <=> 3-Phosphonooxypyruvate + NADH + H+ (R01513, EC 1.1.1.95). Catalysed by D-3-phosphoglycerate dehydrogenase / 2-oxoglutarate reductase: IS519_02595, serA (IS519_12865), IS519_24745.
Step 2: 3-Phosphonooxypyruvate <=> O-Phospho-L-serine. O-Phospho-L-serine + 2-Oxoglutarate <=> 3-Phosphonooxypyruvate + L-Glutamate (R04173, EC 2.6.1.52). Catalysed by phosphoserine aminotransferase: serC (IS519_04010).
Step 3: O-Phospho-L-serine => L-Serine. O-Phospho-L-serine + H2O <=> L-Serine + Orthophosphate (R00582, EC 3.1.3.3). Catalysed by phosphoserine phosphatase: serB (IS519_13850).

## Betaine biosynthesis, choline => betaine (module M00555, complete in this genome)
Step 1: Choline => Betaine aldehyde. Choline + Acceptor <=> Betaine aldehyde + Reduced acceptor (R01025, EC 1.1.99.1). Catalysed by choline dehydrogenase: betA (IS519_16800).
Step 2: Betaine aldehyde => Betaine. Betaine aldehyde + NAD+ + H2O <=> Betaine + NADH + 2 H+ (R02565, EC 1.2.1.8). Catalysed by betaine-aldehyde dehydrogenase: betB (IS519_16805). Alternatively: Betaine aldehyde + NADP+ + H2O <=> Betaine + NADPH + 2 H+ (R02566, EC 1.2.1.8). Catalysed by betaine-aldehyde dehydrogenase: betB.

## Glycine cleavage system (module M00621, complete in this genome)
Step 1: Glycine + Lipoylprotein <=> [Protein]-S8-aminomethyldihydrolipoyllysine + CO2 (R03425, EC 1.4.4.2). Catalysed by glycine cleavage system P protein (glycine dehydrogenase): gcvP (IS519_20800).
Step 2: [Protein]-S8-aminomethyldihydrolipoyllysine + Tetrahydrofolate <=> Dihydrolipoylprotein + 5,10-Methylenetetrahydrofolate + Ammonia (R04125, EC 2.1.2.10). Catalysed by glycine cleavage system T protein (aminomethyltransferase): gcvT (IS519_20820).
Step 3: Dihydrolipoylprotein => Lipoylprotein. Dihydrolipoylprotein + NAD+ <=> Lipoylprotein + NADH + H+ (R03815, EC 1.8.1.4). Catalysed by dihydrolipoyl dehydrogenase: IS519_11750, lpdA (IS519_13295).
Step 4: From the substrate of step 2: Glycine + Tetrahydrofolate => Ammonia + 5,10-Methylenetetrahydrofolate. Glycine + Tetrahydrofolate + NAD+ <=> 5,10-Methylenetetrahydrofolate + Ammonia + CO2 + NADH + H+ (R01221, EC 1.4.1.27). Catalysed by glycine cleavage system P protein (glycine dehydrogenase): gcvP; dihydrolipoyl dehydrogenase: IS519_11750, lpdA; glycine cleavage system T protein (aminomethyltransferase): gcvT; glycine cleavage system H protein: gcvH (IS519_20805).

## Further reactions
* L-Aspartate 4-semialdehyde => L-2,4-Diaminobutanoate. L-Glutamate + L-Aspartate 4-semialdehyde <=> 2-Oxoglutarate + L-2,4-Diaminobutanoate (R06977, EC 2.6.1.76). Catalysed by diaminobutyrate-2-oxoglutarate transaminase: IS519_00190.
* Glycine <=> L-Serine. 5,10-Methylenetetrahydrofolate + Glycine + H2O <=> Tetrahydrofolate + L-Serine (R00945, EC 2.1.2.1). Catalysed by glycine hydroxymethyltransferase: IS519_20810, IS519_14350.
* L-Serine => Pyruvate. L-Serine <=> Pyruvate + Ammonia (R00220, EC 4.3.1.17, 4.3.1.19). Catalysed by L-serine dehydratase: IS519_23200, IS519_03935, IS519_05350; threonine dehydratase: ilvA (IS519_10350).
* L-Threonine <=> Glycine. L-Threonine <=> Glycine + Acetaldehyde (R00751, EC 4.1.2.48). Catalysed by threonine aldolase: ltaE (IS519_21170).
* Glycine <=> L-2-Amino-3-oxobutanoic acid. Acetyl-CoA + Glycine <=> CoA + L-2-Amino-3-oxobutanoic acid (R00371, EC 2.3.1.29). Catalysed by glycine C-acetyltransferase: IS519_23080.
* Glycine <=> Glyoxylate. Glycine + 2-Oxoglutarate <=> Glyoxylate + L-Glutamate (R00372, EC 2.6.1.44). Catalysed by alanine-glyoxylate transaminase / serine-glyoxylate transaminase / serine-pyruvate transaminase: IS519_08720.
* Glycine <=> L-Allothreonine. L-Allothreonine <=> Glycine + Acetaldehyde (R06171, EC 4.1.2.48). Catalysed by threonine aldolase: ltaE.
* L-Threonine => 2-Oxobutanoate. L-Threonine <=> 2-Oxobutanoate + Ammonia (R00996, EC 4.3.1.19). Catalysed by threonine dehydratase: ilvA.
* L-Threonine => L-2-Amino-3-oxobutanoic acid. L-Threonine + NAD+ <=> L-2-Amino-3-oxobutanoic acid + NADH + H+ (R01465, EC 1.1.1.103). Catalysed by threonine 3-dehydrogenase: tdh (IS519_23075).
* L-Serine <=> Hydroxypyruvate. L-Serine + Pyruvate <=> Hydroxypyruvate + L-Alanine (R00585, EC 2.6.1.51). Catalysed by alanine-glyoxylate transaminase / serine-glyoxylate transaminase / serine-pyruvate transaminase: IS519_08720.
* L-Serine <=> Glycine. L-Serine + Glyoxylate <=> Hydroxypyruvate + Glycine (R00588, EC 2.6.1.45). Catalysed by alanine-glyoxylate transaminase / serine-glyoxylate transaminase / serine-pyruvate transaminase: IS519_08720.
* D-Serine <=> Pyruvate. D-Serine <=> Pyruvate + Ammonia (R00221, EC 4.3.1.18). Catalysed by D-serine dehydratase: IS519_22065, IS519_16950.
* L-Serine => Phosphatidylserine. CDP-diacylglycerol + L-Serine <=> CMP + Phosphatidylserine (R01800, EC 2.7.8.8). Catalysed by CDP-diacylglycerol---serine O-phosphatidyltransferase: pssA (IS519_11280).
* L-Serine => L-Tryptophan. L-Serine + Indoleglycerol phosphate <=> L-Tryptophan + D-Glyceraldehyde 3-phosphate + H2O (R02722, EC 4.2.1.20). Catalysed by tryptophan synthase alpha chain: trpA (IS519_00080); tryptophan synthase beta chain: trpB (IS519_00085).
* D-Glycerate <=> Hydroxypyruvate. D-Glycerate + NAD+ <=> Hydroxypyruvate + NADH + H+ (R01388, EC 1.1.1.29). Catalysed by glycerate dehydrogenase: IS519_08545.
* D-Glycerate => 2-Phospho-D-glycerate. D-Glycerate + ATP <=> 2-Phospho-D-glycerate + ADP (R08572, EC 2.7.1.165). Catalysed by glycerate 2-kinase: IS519_18320, IS519_20685; glycerate 2-kinase: IS519_24935.
* 2-Phospho-D-glycerate <=> 3-Phospho-D-glycerate (R01518, EC 5.4.2.12). Catalysed by 2,3-bisphosphoglycerate-independent phosphoglycerate mutase: gpmM (IS519_09335).

## Modules complete in this genome
* Serine biosynthesis, glycerate-3P => serine (M00020)
* Threonine biosynthesis, aspartate => homoserine => threonine (M00018)
* Betaine biosynthesis, choline => betaine (M00555)
* Glycine cleavage system (M00621)
